One subsystem of EMBL GEMs Chromobacterium subtsugae PRAA4 1, a genome-scale metabolic model of Chromobacterium subtsugae PRAA4 1: 19 reactions and 16 genes.
The model file names no subsystems; reactions are grouped by the subsystem or pathway that their identifiers have in BiGG, VMH, KEGG or MetaCyc, so a group may be only a fragment of its pathway.

reaction | equation | compartment | EC | gene rule | PMID
Adenosylhomocysteinase | S-Adenosyl-L-homocysteine + H2O ⇌ Adenosine + L-Homocysteine | cytosol | 3.3.1.1 | WP_065202642.1 | -
Cystathionine beta synthase | L-Homocysteine + L-Serine → L-Cystathionine + H2O | cytosol | 4.2.1.22 | U6151_RS07475 [WP_043574761_1] | -
Cystathionine g lyase | L-Cystathionine + H2O → 2-Oxobutanoate + L-Cysteine + Ammonium | cytosol | 4.4.1.1 | U6151_RS07480 [WP_043574373_1] or U6151_RS20850 [WP_043579333_1] | -
Metb1 | L-Cysteine + O Acetyl L homoserine → Acetate + L-Cystathionine + H+ | cytosol | 2.5.1.48 | U6151_RS20850 [WP_043579333_1] | -
Cystathionine b-lyase | L-Cystathionine + H2O → L-Homocysteine + Ammonium + Pyruvate | cytosol | 4.4.1.8 | U6151_RS20850 [WP_043579333_1] or WP_065202393.1 | -
Methionine synthase | 5-Methyltetrahydrofolate + L-Homocysteine → H+ + L-Methionine + 5,6,7,8-Tetrahydrofolate | cytosol | 2.1.1.13 | WP_065202345.1 or WP_065202387.1 | -
Methionine adenosyltransferase | ATP + H2O + L-Methionine → S-Adenosyl-L-methionine + Phosphate + Diphosphate | cytosol | 2.5.1.6 | metK [WP_043580302_1] | -
Methionine g lyase | H2O + L-Methionine → 2-Oxobutanoate + Ammonium + Methanethiol | cytosol | 4.4.1.11 | U6151_RS13885 [WP_043580699_1] | -
Methionine oxidation (spontaneous) | Hydrogen peroxide + L-Methionine → H2O + L-Methionine Sulfoxide | cytosol | - | none (spontaneous) | -
L-methionine-S-oxide reductase | L-Methionine Sulfoxide + Reduced thioredoxin → H2O + L-Methionine + Oxidized thioredoxin | cytosol | 1.8.4.14 | WP_065202206.1 | -
Methionine oxidation 2 (spontaneous) | Hydrogen peroxide + L-Methionine → H2O + L-methionine-R-sulfoxide | cytosol | - | none (spontaneous) | -
L-methionine-R-sulfoxide reductase | L-methionine-R-sulfoxide + Reduced thioredoxin → H2O + L-Methionine + Oxidized thioredoxin | cytosol | 1.8.4.14 | WP_065202206.1 or (trxA [WP_043574059_1] and msrB [WP_043574680_1]) or (msrB [WP_043574680_1] and WP_065202750.1) | -
METS | 5-Methyltetrahydrofolate + L-Homocysteine → L-Methionine + 5,6,7,8-Tetrahydrofolate | cytosol | 2.1.1.13 | WP_065202345.1 or WP_065202387.1 | -
O-succinylhomoserine lyase (L-cysteine) | L-Cysteine + O-Succinyl-L-homoserine → L-Cystathionine + H+ + Succinate | cytosol | 2.5.1.48 | U6151_RS20850 [WP_043579333_1] or (U6151_RS20850 [WP_043579333_1] and U6151_RS13885 [WP_043580699_1]) | -
Homoserine O trans acetylase | Acetyl-CoA + L-Homoserine ⇌ Coenzyme A + O Acetyl L homoserine | cytosol | 2.3.1.31 | metW [WP_043576883_1] and WP_065202112.1 | -
O acetylhomoserine  thiol  lyase | Hydrogen sulfide + O Acetyl L homoserine → Acetate + H+ + L-Homocysteine | cytosol | 2.5.1.49 | U6151_RS20850 [WP_043579333_1] or WP_047237391.1 | -
Homoserine O-succinyltransferase | L-Homoserine + Succinyl-CoA → Coenzyme A + O-Succinyl-L-homoserine | cytosol | 2.3.1.46 | - | -
O-succinylhomoserine lyase (H2S) | Hydrogen sulfide + O-Succinyl-L-homoserine → H+ + L-Homocysteine + Succinate | cytosol | 2.5.1.48 | U6151_RS20850 [WP_043579333_1] | -
O succinylhomoserine lyase  elimination   reversible | H2O + O-Succinyl-L-homoserine → 2-Oxobutanoate + H+ + Ammonium + Succinate | cytosol | 4.2.99.9 | U6151_RS20850 [WP_043579333_1] or (U6151_RS20850 [WP_043579333_1] and U6151_RS13885 [WP_043580699_1]) | -

Genes: WP_065202642.1, U6151_RS20850, WP_047237391.1, U6151_RS07480, WP_065202393.1, U6151_RS07475, metW, WP_065202112.1, metK, U6151_RS13885, WP_065202345.1, WP_065202387.1, WP_065202206.1, trxA, msrB, WP_065202750.1

Subsystem: Methionine Metabolism